Organism: Sporothrix brasiliensis 5110. Proteins placed by automatic annotation (unreviewed entries).

Other members. Genes: SPBR_06084 (A0A0C2IZD0)

Pathway: ergosterol biosynthesis (steroid metabolism) in Sporothrix brasiliensis 5110.
